superpathway of carotenoid biosynthesis in plants

Organism: Phyllostachys edulis
Source: MosobambooCyc enzyme list, placed on PMN pathways by enzyme name (computationally predicted pathway/genome database)

Reactions in order:
[trans-lycopene biosynthesis II (oxygenic phototrophs and green sulfur bacteria)]
1. 2 geranylgeranyl diphosphate => prephytoene diphosphate + diphosphate (EC 2.5.1.32; 2.5.1.32-RXN)
   no enzyme is linked to this step in the database
2. prephytoene diphosphate => 15-cis-phytoene + diphosphate (EC 2.5.1.32; RXNARA-8002)
   no enzyme is linked to this step in the database
3. 15-cis-phytoene + a plastoquinone => 15,9'-di-cis-phytofluene + a plastoquinol (RXN-12243)
   enzyme: 15-cis phytoene desaturase, encoded by PH02Gene05482, PH02Gene10404, PH02Gene47453, PH02Gene00517
4. 15,9'-di-cis-phytofluene + a plastoquinone => 9,15,9'-tri-cis-ζ-carotene + a plastoquinol (RXN-12244)
   enzyme: 15-cis phytoene desaturase, encoded by PH02Gene05482, PH02Gene10404, PH02Gene47453, PH02Gene00517
5. 9,15,9'-tri-cis-ζ-carotene <=> 9,9'-di-cis-ζ-carotene (EC 5.2.1.12; RXN-11354; spontaneous)
   enzyme: zeta-carotene isomerase, encoded by PH02Gene08431, PH02Gene45013
6. 9,9'-di-cis-ζ-carotene + an electron-transfer quinone => 7,9,9'-cis-neurosporene + an electron-transfer quinol (RXN-11356)
   no enzyme is linked to this step in the database
7. 7,9,9'-cis-neurosporene + an electron-transfer quinone => prolycopene + an electron-transfer quinol (RXN-11357)
   no enzyme is linked to this step in the database
8. prolycopene => all-trans-lycopene (EC 5.2.1.13; RXN-8042)
   enzyme: prolycopene isomerase, encoded by PH02Gene08345, PH02Gene11286, PH02Gene32283, PH02Gene08847, PH02Gene08290, PH02Gene32234, PH02Gene40539, PH02Gene00368, PH02Gene06408, PH02Gene06411
[β-carotene biosynthesis]
9. all-trans-lycopene => γ-carotene (EC 5.5.1.19; RXN1F-150)
10. γ-carotene => β-carotene (EC 5.5.1.19; RXN1F-151)
[zeaxanthin biosynthesis]
11. β-carotene + dioxygen + 2 reduced ferredoxin [iron-sulfur] cluster + 2 H+ => β-cryptoxanthin + H2O + 2 oxidized ferredoxin [iron-sulfur] cluster (EC 1.14.99.-; RXN-8025)
   enzyme: Beta-carotene 3-hydroxylase, encoded by PH02Gene34591, PH02Gene00881, PH02Gene22570, PH02Gene01950, PH02Gene35108, PH02Gene00605
12. β-cryptoxanthin + dioxygen + 2 reduced ferredoxin [iron-sulfur] cluster + 2 H+ => zeaxanthin + H2O + 2 oxidized ferredoxin [iron-sulfur] cluster (EC 1.14.99.-; RXN-8026)
   no enzyme is linked to this step in the database
[violaxanthin, antheraxanthin and zeaxanthin interconversion]
13. H+ + antheraxanthin + L-ascorbate => zeaxanthin + dehydroascorbate + H2O (EC 1.10.99.3; RXN-7985)
   enzyme: violaxanthin de-epoxidase, encoded by PH02Gene14302, PH02Gene28640, PH02Gene33370
   follows step 14
14. zeaxanthin + 2 reduced ferredoxin [iron-sulfur] cluster + 2 H+ + dioxygen => antheraxanthin + 2 oxidized ferredoxin [iron-sulfur] cluster + H2O (EC 1.14.13.90; RXN-7978)
   enzyme: zeaxanthin epoxidase, encoded by PH02Gene25614, PH02Gene31306, PH02Gene12496, PH02Gene40188, PH02Gene20539, PH02Gene42507, PH02Gene02171, PH02Gene32118
15. H+ + violaxanthin + L-ascorbate => antheraxanthin + dehydroascorbate + H2O (EC 1.10.99.3; RXN-7984)
   enzyme: violaxanthin de-epoxidase, encoded by PH02Gene14302, PH02Gene28640, PH02Gene33370
   follows step 16
16. antheraxanthin + 2 reduced ferredoxin [iron-sulfur] cluster + 2 H+ + dioxygen => violaxanthin + 2 oxidized ferredoxin [iron-sulfur] cluster + H2O (EC 1.14.13.90; RXN-7979)
   enzyme: antheraxanthin epoxidase, encoded by PH02Gene25614, PH02Gene31306, PH02Gene12496, PH02Gene40188, PH02Gene20539, PH02Gene42507, PH02Gene02171, PH02Gene32118
   follows step 14
[α-carotene biosynthesis]
17. all-trans-lycopene => δ-carotene (EC 5.5.1.18; RXN1F-147)
[lutein biosynthesis]
18. δ-carotene => α-carotene (EC 5.5.1.19; RXN1F-148)
19. H+ + α-carotene + NADPH + dioxygen => zeinoxanthin + NADP+ + H2O (EC 1.14.99; RXN-5961)
20. zeinoxanthin + a reduced [NADPH-hemoprotein reductase] + dioxygen => lutein + an oxidized [NADPH-hemoprotein reductase] + H2O (EC 1.14.14.158; RXN-5962)

Genes (33): PH02Gene05482, PH02Gene10404, PH02Gene47453, PH02Gene00517, PH02Gene08431, PH02Gene45013, PH02Gene08345, PH02Gene11286, PH02Gene32283, PH02Gene08847, PH02Gene08290, PH02Gene32234, PH02Gene40539, PH02Gene00368, PH02Gene06408, PH02Gene06411, PH02Gene34591, PH02Gene00881, PH02Gene22570, PH02Gene01950, PH02Gene35108, PH02Gene00605, PH02Gene14302, PH02Gene28640, PH02Gene33370, PH02Gene25614, PH02Gene31306, PH02Gene12496, PH02Gene40188, PH02Gene20539, PH02Gene42507, PH02Gene02171, PH02Gene32118

Identifier: CAROTENOID-PWY
Pathway class: Carotenoid Biosynthesis
Sub-pathways: violaxanthin, antheraxanthin and zeaxanthin interconversion; trans-lycopene biosynthesis II (oxygenic phototrophs and green sulfur bacteria); zeaxanthin biosynthesis
Linked pathways: geranylgeranyl diphosphate -> geranylgeranyl diphosphate biosynthesis; δ-carotene -> lactucaxanthin biosynthesis; trans-neoxanthin -> abscisic acid biosynthesis
Evidence in the reference record: computational

Summary (from the reference record of this pathway):
General information: Carotenoids with cyclic ends are integral constituents of plants, algae and cyanobacteria photosynthetic reaction centers. Animals, including humans, cannot synthesize carotenoids, although they are an essential source of retinoids and vitamin A. These isoprenoids pigments are lipid-soluble and are involved in a variety of functions including: protection against photooxidative stress through energy-dissipation of excess light absorbed by the antenna pigments; light-harvest for photosynthesis; the prominent lutein, as well as zeaxanthin, are involved in the reduction of cataract and macular degeneration; others are exploited as coloring agents in flowers and fruits to attract pollinators (and in industry as food colorant) and agents of seed dispersal; finally they are precursors for the plant growth hormone abscisic acid and vitamin A (for a succinct review of the applications of carotenoids, see [PMID 15012246]). Carotenoids are C40 isoprenoids which consist of eight isoprene units and can be divided in two major groups: carotene and xanthophylls. Carotenes are linear or cyclized hydrocarbons such as lycopene, α-carotene and β-carotene. Xanthophylls are oxygenated derivatives (epoxy, keto or hydroxyl groups) of carotenes; for example: lutein, zeaxanthin. The carotenoid composition varies from species to species; the concentration and composition of xanthophylls are affected by light intensity and the accumulation of specific carotenoids in fruit and flower chromoplasts is a highly, developmentally regulated process [PMID 12232210, 8485401]. Important carotenoids variations are observed during fruit ripening (for review, see [PMID 10205893]). Higher plant chloroplasts typically accumulate lutein, β-carotene, violaxanthin and neoxanthin in the thylakoid membrane-bound photosystems [PMID 1885603]. β-Carotene is generally found in the reaction center where it plays a critical photoprotective role by quenching triplet chlorophyll and singlet oxygen, and can undergo rapid degradation during photooxidation. Adjacent to the reaction centers, in the core complex proteins, β-carotene and lutein can be found [PMID 1885603, 8444169]. Finally, the surrounding antenna complexes contain xanthophylls (lutein, violaxanthin and neoxanthin) [PMID 1885603, 8444169]. In the chromoplasts of ripening fruits and flower petals, and in the chloroplasts of senescing leaves, the carotenoids are found in membranes or in oil bodies or other structures within the stroma. This pathway: The carotenoid pigments are synthesized in the plastids of plants where it is derived from the pathways of isoprenoid biosynthesis (for review, see [PMID 15012246]). More specifically, the first committed step of carotenoid biosynthesis is that of the formation of phytoene from geranylgeranyl diphosphate, obtained from the superpathway of geranylgeranyl diphosphate biosynthesis II (via MEP). This conversion is in fact a two-step reaction catalyzed by the enzyme phytoene synthase. Phytoene then undergoes a series of four desaturation reactions leading to the formation of all-trans-lycopene via all-trans phytofluene, all-trans-ζ-carotene, all-trans neurosporene. Although the desaturation steps use all-trans compounds in bacteria, plants accumulate small amounts of cis-carotenes indicative of additional cis-to-trans isomerization steps (see note below). An important branch-point in the biosynthesis of carotenoids lies in the cyclization of the linear, pink all-trans-lycopene into carotenes with all-β-, all-ε- or mixed β and ε rings. Carotenoids with two ε rings are, however, rarely observed in plants and algae, and, when detected, are usually found in trace amounts; lettuce is a rare example of plants known to accumulate substantial amounts of bicyclic ε ring carotenoids (see lactucaxanthin biosynthesis). The cyclization reaction are catalyzed by lycopene β- or ε-cyclases. These cyclases all share an amino acid sequence signature that is conserved in those enzymes and binds dinucleotides such as FAD and NADP [PMID 8837512], but otherwise share little resemblance. The formation of α-carotene from lycopene is likely to proceed by the addition of a β-ring to δ-carotene. The alternative route (addition of an ε-ring to γ-carotene) appears unlikely as the ε-cyclase does not seem to be able to add a second ε ring to the monocyclic δ-carotene [PMID 8837512]. Finally, the carotenes are oxygenated in various ways (hydroxylation, epoxydation, de-epoxidation) to form xanthophylls which comprise most of the carotenoid pigments in the thylakoid membrane of plants. Hydroxylations play an important role in the oxygenation of carotenes and are catalyzed by hydroxylases acting specifically onto β or ε rings. It has been postulated that the regulation of ε-cyclase, possibly through control of gene expression, determines xanthophylls composition in leaves and other plant tissues, since its products (δ-carotene) is destined to the α-carotene branch [PMID 10205893]. In photosynthetic tissues, carotenoids generally occur as their stable trans configuration. For neoxanthin, however, it would appear that the 9'-cis isomer: 9'-cis-neoxanthin, is favored in photosynthetic tissues, while trans-neoxanthin preferentially accumulates in non-photosynthetic plant tissues or plants grown in the dark or under low light conditions [PMID 11029576]. It has been postulated that a Δ9'-neoxanthin isomerase may exist in spinach [PMID 10725601]; moreover, while both isomers were detected during the characterization of the tomato neoxanthin synthase, the authors deemed the isomerization unlikely to be due to the activity of the enzyme per se [PMID 11029576]. Important note on cis-to-trans isomerization for plants carotenoid biosynthesis: The carotenoid biosynthesis pathway is shown here with all its compounds in their trans configuration. Recent data suggests, however, that carotenoid biosynthesis in plants proceeds via the cis-to-trans isomerization of various carotenes during the desaturation process [PMID 11884678, 11884677, 15557094]. A number of plant enzyme with carotenoid isomerase activity have been described that can catalyze various cis-to-trans isomerization reactions exemplified by: prolycopene => all-trans-lycopene.
